Bacterial secretion system - Geothrix sp. PMB-07
KEGG pathway gep03070
Organism: Geothrix sp. PMB-07 (Prokaryotes > Bacteria > Acidobacteriota > Geothrix)
Derived from the reference map by orthology, which does not show that the pathway is active here.
Only part of this genome's gene assignments is listed here.
Class: Environmental Information Processing > Membrane transport

[Genes]
Q9293_06655: secretin N-terminal domain-containing protein [K02453]
Q9293_06650: type II secretion system protein [K02456]
Q9293_09415: hypothetical protein [K02456]
Q9293_12655: type II secretion system protein [K02456]
Q9293_12855: type II secretion system protein [K02456]
Q9293_16065: type II secretion system protein [K02456]
secA (Q9293_07540): preprotein translocase subunit SecA [K03070; EC 7.4.2.8]
secE (Q9293_16630): preprotein translocase subunit SecE [K03073]
secG (Q9293_11135): preprotein translocase subunit SecG [K03075]
secY (Q9293_17325): preprotein translocase subunit SecY [K03076]
ffh (Q9293_05860): signal recognition particle protein [K03106; EC 3.6.5.4]
ftsY (Q9293_18525): signal recognition particle-docking protein FtsY [K03110]
tatA (Q9293_05635): twin-arginine translocase TatA/TatE family subunit [K03116]
tatA (Q9293_06585): twin-arginine translocase TatA/TatE family subunit [K03116]
tatA (Q9293_15075): twin-arginine translocase TatA/TatE family subunit [K03116]
Q9293_15090: twin-arginine translocase TatA/TatE family subunit [K03116]
tatC (Q9293_06580): twin-arginine translocase subunit TatC [K03118]
tatC (Q9293_15070): twin-arginine translocase subunit TatC [K03118]
yajC (Q9293_11660): preprotein translocase subunit YajC [K03210]
yidC (Q9293_18570): membrane protein insertase YidC [K03217]
Q9293_09065: ATP-binding cassette domain-containing protein [K11004]
secD (Q9293_11655): protein translocase subunit SecD [K12257]
Q9293_09885: TolC family protein [K12340]
